A KEGG organism pathway
Organism: Leptothermofonsia sichuanensis (Prokaryotes > Bacteria > Cyanobacteriota > Leptothermofonsia)
The steps and any description are KEGG's general ones. This genome's genes are matched to them by orthology.

## Reactions
* L-Methionine => S-Adenosyl-L-methionine. Orthophosphate + Diphosphate + S-Adenosyl-L-methionine <=> ATP + L-Methionine + H2O (R00177, EC 2.5.1.6). Catalysed by S-adenosylmethionine synthetase: metK (J5X98_25520).
* cis-beta-D-Glucosyl-2-hydroxycinnamate => cis-2-Hydroxycinnamate. cis-beta-D-Glucosyl-2-hydroxycinnamate + H2O <=> cis-2-Hydroxycinnamate + D-Glucose (R04998, EC 3.2.1.21). Catalysed by beta-glucosidase: J5X98_10220; beta-glucosidase: J5X98_20675.

The pathway described above: Biosynthesis of various plant secondary metabolites - Leptothermofonsia sichuanensis
KEGG pathway lsk00999
Class: Metabolism > Biosynthesis of other secondary metabolites
